Tetrahydrofolate biosynthesis in Staphylococcus shinii

Class: Cofactor biosynthesis. Proteins placed by automatic annotation (unreviewed entries).

Sub-pathway: 2-amino-4-hydroxy-6-hydroxymethyl-7,8-dihydropteridine diphosphate from 7,8-dihydroneopterin triphosphate
Step 3 of 4: dihydroneopterin aldolase (EC 4.1.2.25); 7,8-dihydroneopterin epimerase (EC 5.1.99.8). Genes: folB (BU112_03810, A0A418IHI4)
  7,8-dihydroneopterin = 6-hydroxymethyl-7,8-dihydropterin + glycolaldehyde [RHEA:10540]
  7,8-dihydroneopterin = 7,8-dihydromonapterin [RHEA:45328]
Step 4 of 4: 2-amino-4-hydroxy-6-hydroxymethyldihydropteridine diphosphokinase (EC 2.7.6.3). Genes: folK (BU112_03805, A0A418IHF6)
  6-hydroxymethyl-7,8-dihydropterin + ATP = (7,8-dihydropterin-6-yl)methyl diphosphate + AMP + H(+) [RHEA:11412]

Sub-pathway: 7,8-dihydrofolate from 2-amino-4-hydroxy-6-hydroxymethyl-7,8-dihydropteridine diphosphate and 4-aminobenzoate
Step 1 of 2: dihydropteroate synthase (EC 2.5.1.15). Genes: folP (BU112_03815, A0A418IHD6)
  (7,8-dihydropterin-6-yl)methyl diphosphate + 4-aminobenzoate = 7,8-dihydropteroate + diphosphate [RHEA:19949]

Sub-pathway: 5,6,7,8-tetrahydrofolate from 7,8-dihydrofolate
Step 1 of 1: dihydrofolate reductase (EC 1.5.1.3). Genes: BU112_09190 (A0A418IEE2)
  (6S)-5,6,7,8-tetrahydrofolate + NADP(+) = 7,8-dihydrofolate + NADPH + H(+) [RHEA:15009]
